Cysteine Metabolism in Porphyromonas crevioricanis ATCC 55563
Subsystem of EMBL GEMs Porphyromonas crevioricanis ATCC 55563, a genome-scale metabolic model of Porphyromonas crevioricanis ATCC 55563. It holds 8 reactions and 8 genes.
The model file names no subsystems; reactions are grouped by the subsystem or pathway that their identifiers have in BiGG, VMH, KEGG or MetaCyc, so a group may be only a fragment of its pathway.

1. Alanyl aminopeptidase (cys-gly) (AMPTASECG), EC 3.4.13.18
   Cys-Gly + H2O -> L-Cysteine + Glycine  (cytosol)
   Genes: WP_023936483.1 or WP_023938552.1

2. Cysteine Desulfhydrase (CYSDS), EC 4.4.1.8
   L-Cysteine + H2O -> Hydrogen sulfide + Ammonium + Pyruvate  (cytosol)
   Genes: WP_023937469.1

3. Cysteine synthase (CYSS_2), EC 2.5.1.47, 2.5.1.65
   O-Acetyl-L-serine + Hydrogen sulfide -> Acetate + L-Cysteine  (cytosol)

4. Sulfate adenyltransferase (SADT2), EC 2.7.7.4
   ATP + GTP + H2O + Sulfate -> Adenosine 5'-phosphosulfate + GDP + Phosphate + Diphosphate  (cytosol)
   Genes: WP_023936385.1

5. Adenylyl-sulfate kinase (ADSK), EC 2.7.1.25
   Adenosine 5'-phosphosulfate + ATP -> ADP + H+ + 3'-Phosphoadenylyl sulfate  (cytosol)
   Genes: WP_023936774.1

6. Phosphoadenylyl-sulfate reductase (thioredoxin) (PAPSR), EC 1.8.4.8
   3'-Phosphoadenylyl sulfate + Reduced thioredoxin -> 2 H+ + Adenosine 3',5'-bisphosphate + Sulfite + Oxidized thioredoxin  (cytosol)
   Genes: WP_023937124.1

7. 3',5'-bisphosphate nucleotidase (BPNT), EC 3.1.3.7
   H2O + Adenosine 3',5'-bisphosphate -> AMP + Phosphate  (cytosol)
   Genes: WP_023937007.1

8. Serine O-acetyltransferase (SERAT), EC 2.3.1.30
   Acetyl-CoA + L-Serine <-> O-Acetyl-L-serine + CoA  (cytosol)
   Genes: WP_036888248.1

Genes: WP_023936774.1, WP_023936483.1, WP_023938552.1, WP_023937007.1, WP_023937469.1, WP_023937124.1, WP_023936385.1, WP_036888248.1